Organism: Trochodendron aralioides
Source: MapMan bin assignment (PLAZA 5.0)

Genes assigned to this bin (14):
TAR362G0543, TAR369G0494, TAR375G0710, TAR375G1052, TAR381G1086, TAR381G1504, TAR383G0445, TAR623G1504, TAR624G1191, TAR625G0671, TAR626G0846, TAR629G1905, TAR633G1296, TAR636G3538

MapMan bin: Vesicle trafficking > endocytic trafficking > ubiquitylated cargo adaptation > ubiquitin adaptor protein (TOL)
Identifier: 22.4.3.1
Parent bin: Vesicle trafficking > endocytic trafficking > ubiquitylated cargo adaptation
